Glycerol degradation via glycerol kinase pathway in Cyclobacterium marinum DSM 745

Class: Polyol metabolism. Proteins placed by automatic annotation (unreviewed entries).

Sub-pathway: sn-glycerol 3-phosphate from glycerol
Step 1 of 1: glycerol kinase (EC 2.7.1.30). Genes: glpK (Cycma_2405, G0J6U9)
  glycerol + ATP = sn-glycerol 3-phosphate + ADP + H(+) [RHEA:21644]
